Organism: Caenorhabditis nigoni. Proteins placed by automatic annotation (unreviewed entries).

Other members. Genes: Cni-pcyt-1 (B9Z55_024820, A0A2G5SWA0), Cnig_chr_I.g346 (B9Z55_000346, A0A2G5VQD3), Cnig_chr_I.g380 (B9Z55_000380, A0A2G5VS53)

Pathway: phosphatidylcholine biosynthesis (phospholipid metabolism) in Caenorhabditis nigoni.
